MapMan bin: RNA processing > pre-mRNA splicing > U2-type-intron-specific major spliceosome > U2 small nuclear ribonucleoprotein particle (snRNP) > pre-mRNA splicing factor (SPF31)
Species: Populus trichocarpa
Database: MapMan bin assignment (PLAZA 5.0)
Identifier: 16.2.1.2.7
Parent bin: RNA processing > pre-mRNA splicing > U2-type-intron-specific major spliceosome > U2 small nuclear ribonucleoprotein particle (snRNP)

Genes assigned to this bin (2):
- LOC7467944 (J domain-containing protein spf31)
- LOC7489328 (uncharacterized LOC7489328)
